Organism: Tripterygium wilfordii
Source: MapMan bin assignment (PLAZA 5.0)

Genes assigned to this bin (2):
- TWI32G0239
- TWI34G1898

MapMan bin: Protein modification > methylation > type-I arginine N-methyltransferase (PRMT10)
Identifier: 18.10.2
Parent bin: Protein modification > methylation
